RNA biosynthesis > RNA polymerase II-dependent transcription > transcription initiation > TFIIh basal transcription factor complex > CAK kinase module > scaffolding component TFB3
Aquilegia oxysepala, MapMan bin assignment (PLAZA 5.0)

Identifier: 15.3.3.5.2.3
Parent bin: RNA biosynthesis > RNA polymerase II-dependent transcription > transcription initiation > TFIIh basal transcription factor complex > CAK kinase module

Genes assigned to this bin (1):
- Aqoxy6G02656
